L-lysine biosynthesis via DAP pathway in Cognatishimia activa

Class: Amino-acid biosynthesis. Proteins placed by automatic annotation (unreviewed entries).

Sub-pathway: (S)-tetrahydrodipicolinate from L-aspartate
Step 1 of 4: aspartate kinase (EC 2.7.2.4). Genes: lysC (TA5114_00852, A0A0P1IN12)
  L-aspartate + ATP = 4-phospho-L-aspartate + ADP [RHEA:23776]
Step 2 of 4: aspartate-semialdehyde dehydrogenase (EC 1.2.1.11). Genes: asd2 (TA5114_00539, A0A0P1ISB8)
  L-aspartate 4-semialdehyde + phosphate + NADP(+) = 4-phospho-L-aspartate + NADPH + H(+) [RHEA:24284]
Step 3 of 4: 4-hydroxy-tetrahydrodipicolinate synthase (EC 4.3.3.7). Genes: dapA_1 (TA5114_00118, A0A0P1IT63)
  L-aspartate 4-semialdehyde + pyruvate = (2S,4S)-4-hydroxy-2,3,4,5-tetrahydrodipicolinate + H2O + H(+) [RHEA:34171]
Step 4 of 4: 4-hydroxy-tetrahydrodipicolinate reductase (EC 1.17.1.8). Genes: dapB (TA5114_00146, A0A0P1ILE8)
  (S)-2,3,4,5-tetrahydrodipicolinate + NAD(+) + H2O = (2S,4S)-4-hydroxy-2,3,4,5-tetrahydrodipicolinate + NADH + H(+) [RHEA:35323]
  (S)-2,3,4,5-tetrahydrodipicolinate + NADP(+) + H2O = (2S,4S)-4-hydroxy-2,3,4,5-tetrahydrodipicolinate + NADPH + H(+) [RHEA:35331]

Sub-pathway: LL-2,6-diaminopimelate from (S)-tetrahydrodipicolinate (succinylase route)
Step 1 of 3: 2,3,4,5-tetrahydropyridine-2,6-dicarboxylate N-succinyltransferase (EC 2.3.1.117). Genes: dapD (TA5114_00468, A0A0P1IM17)
  (S)-2,3,4,5-tetrahydrodipicolinate + succinyl-CoA + H2O = (S)-2-succinylamino-6-oxoheptanedioate + CoA [RHEA:17325]
Step 3 of 3: succinyl-diaminopimelate desuccinylase (EC 3.5.1.18). Genes: argE_2 (TA5114_01339, A0A0P1IPN7), dapE_1 (TA5114_00472, A0A0P1J2M1)
  N-succinyl-(2S,6S)-2,6-diaminopimelate + H2O = (2S,6S)-2,6-diaminopimelate + succinate [RHEA:22608]

Sub-pathway: DL-2,6-diaminopimelate from LL-2,6-diaminopimelate
Step 1 of 1: diaminopimelate epimerase (EC 5.1.1.7). Genes: dapF (TA5114_00447, A0A0P1IS32)
  (2S,6S)-2,6-diaminopimelate = meso-2,6-diaminopimelate [RHEA:15393]

Sub-pathway: L-lysine from DL-2,6-diaminopimelate
Step 1 of 1: diaminopimelate decarboxylase (EC 4.1.1.20). Genes: lysA (TA5114_01912, A0A0P1IR96)
  meso-2,6-diaminopimelate + H(+) = L-lysine + CO2 [RHEA:15101]
